MapMan bin: Coenzyme metabolism > iron-sulfur cluster assembly machinery > mitochondrial ISC system > assembly phase > frataxin
Species: Triticum aestivum
Database: MapMan bin assignment (PLAZA 5.0)
Identifier: 7.11.2.1.3
Parent bin: Coenzyme metabolism > iron-sulfur cluster assembly machinery > mitochondrial ISC system > assembly phase

Genes assigned to this bin (3):
- LOC123071018 (frataxin, mitochondrial)
- LOC123079391 (frataxin, mitochondrial)
- LOC123062261 (frataxin, mitochondrial)
